Organism: Vreelandella subglaciescola. Proteins placed by automatic annotation (unreviewed entries).

Sub-pathway: GMP from XMP (L-Gln route)
Step 1 of 1: GMP synthase (glutamine-hydrolyzing) (EC 6.3.5.2). Genes: guaA (SAMN05878437_2575, A0A1M7I608)
  XMP + L-glutamine + ATP + H2O = GMP + L-glutamate + AMP + diphosphate + 2 H(+) [RHEA:11680]

Pathway: GMP biosynthesis (purine metabolism) in Vreelandella subglaciescola.
